One subsystem of EMBL GEMs cyanobacterium endosymbiont of Epithemia turgida isolate EtSB Lake Yunoko, a genome-scale metabolic model of cyanobacterium endosymbiont of Epithemia turgida isolate EtSB Lake Yunoko: 6 reactions and 7 genes.
The model file names no subsystems; reactions are grouped by the subsystem or pathway that their identifiers have in BiGG, VMH, KEGG or MetaCyc, so a group may be only a fragment of its pathway.

reaction | equation | compartment | EC | gene rule | PMID
Acetyl-CoA carboxylase | Acetyl-CoA + ATP + Bicarbonate => ADP + H+ + Malonyl-CoA + Phosphate | cytosol | 6.4.1.2 | WP_044106549.1 and WP_044106878.1 and WP_044107269.1 and WP_044107370.1 | -
Malonyl-CoA-ACP transacylase | Acyl carrier protein + Malonyl-CoA <=> CoA + Malonyl-[acyl-carrier protein] | cytosol | 2.3.1.86 | WP_044106854.1 | -
Beta-ketoacyl-ACP synthase | Acetyl-ACP + H+ + Malonyl-[acyl-carrier protein] => Acyl carrier protein + Acetoacetyl-ACP + CO2 | cytosol | 2.3.1.86 | WP_044106855.1 or WP_044107296.1 | -
Acetyl-CoA ACP transacylase | Acyl carrier protein + Acetyl-CoA <=> Acetyl-ACP + CoA | cytosol | 2.3.1.86 | WP_044107296.1 | -
Beta-ketoacyl-ACP synthase (2) | Acetyl-CoA + H+ + Malonyl-[acyl-carrier protein] => Acetoacetyl-ACP + CO2 + CoA | cytosol | 2.3.1.180 | WP_044107296.1 | -
Malonyl-ACP decarboxylase | H+ + Malonyl-[acyl-carrier protein] => Acetyl-ACP + CO2 | cytosol | 4.1.1.87 | WP_044107296.1 | -

Genes: WP_044106549.1, WP_044106878.1, WP_044107269.1, WP_044107370.1, WP_044107296.1, WP_044106855.1, WP_044106854.1

Subsystem: Membrane Lipid Metabolism